MapMan bin: RNA processing > RNA homeostasis > NGD No-Go Decay > Ribosome-associated Quality Control (RQC) complex > component RQC1
Species: Solanum lycopersicum
Database: MapMan bin assignment (MapMan store resource 539)
Identifier: 16.4.7.2.2
Parent bin: RNA processing > RNA homeostasis > NGD No-Go Decay > Ribosome-associated Quality Control (RQC) complex

Genes assigned to this bin (1):
- Solyc08g016090
